A KEGG organism pathway
Organism: Algoriphagus halophytocola (Prokaryotes > Bacteria > Bacteroidota > Algoriphagus)
The steps and any description are KEGG's general ones. This genome's genes are matched to them by orthology.
Only part of this genome's gene assignments is listed here.

Reaction sequence 1 (genes listed for only part of it)
1) 2-Oxoglutarate + Enzyme N6-(lipoyl)lysine => [Dihydrolipoyllysine-residue succinyltransferase] S-succinyldihydrolipoyllysine. Reaction R00621 then R03316 or R01700.
2) [Dihydrolipoyllysine-residue succinyltransferase] S-succinyldihydrolipoyllysine <=> Succinyl-CoA + Enzyme N6-(dihydrolipoyl)lysine. Succinyl-CoA + Enzyme N6-(dihydrolipoyl)lysine <=> CoA + [Dihydrolipoyllysine-residue succinyltransferase] S-succinyldihydrolipoyllysine (R02570, EC 2.3.1.61). Catalysed by 2-oxoglutarate dehydrogenase E2 component (dihydrolipoamide succinyltransferase): odhB (OM944_10095).
3) Enzyme N6-(dihydrolipoyl)lysine <=> Enzyme N6-(lipoyl)lysine. Enzyme N6-(dihydrolipoyl)lysine + NAD+ <=> Enzyme N6-(lipoyl)lysine + NADH + H+ (R07618, EC 1.8.1.4). Catalysed by dihydrolipoyl dehydrogenase: lpdA (OM944_10085), lpdA (OM944_16590).
4) Succinyl-CoA <=> Succinate. ATP + Succinate + CoA <=> ADP + Orthophosphate + Succinyl-CoA (R00405, EC 6.2.1.5). Catalysed by succinyl-CoA synthetase alpha subunit: sucD (OM944_07695); succinyl-CoA synthetase beta subunit: sucC (OM944_01095).
5) Succinate <=> Fumarate. Reaction R02164.
6) Fumarate <=> (S)-Malate. (S)-Malate <=> Fumarate + H2O (R01082, EC 4.2.1.2). Catalysed by fumarate hydratase, class II: fumC (OM944_15115).
7) (S)-Malate <=> Oxaloacetate. (S)-Malate + NAD+ <=> Oxaloacetate + NADH + H+ (R00342, EC 1.1.1.37). Catalysed by malate dehydrogenase: mdh (OM944_16005).

Reaction sequence 2 (genes listed for only part of it)
1) Oxaloacetate + Acetyl-CoA <=> Citrate. Reaction R00351.
2) Citrate <=> Isocitrate. Citrate <=> cis-Aconitate + H2O (R01325, EC 4.2.1.3). Catalysed by aconitate hydratase A / 2-methylisocitrate dehydratase: OM944_05900. Then: Isocitrate <=> cis-Aconitate + H2O (R01900, EC 4.2.1.3). Catalysed by aconitate hydratase A / 2-methylisocitrate dehydratase: OM944_05900. Alternatively: Citrate <=> Isocitrate (R01324, EC 4.2.1.3). Catalysed by aconitate hydratase A / 2-methylisocitrate dehydratase: OM944_05900.
3) Isocitrate => 2-Oxoglutarate. Reaction R01899 then R00268 or R00267 or R00709.

Further reactions
Pyruvate + Thiamin diphosphate => 2-(alpha-Hydroxyethyl)thiamine diphosphate. Pyruvate + Thiamin diphosphate <=> 2-(alpha-Hydroxyethyl)thiamine diphosphate + CO2 (R00014, EC 1.2.4.1). Catalysed by pyruvate dehydrogenase E1 component subunit alpha: pdhA (OM944_15070).
2-(alpha-Hydroxyethyl)thiamine diphosphate + Enzyme N6-(lipoyl)lysine <=> [Dihydrolipoyllysine-residue acetyltransferase] S-acetyldihydrolipoyllysine + Thiamin diphosphate (R03270, EC 1.2.4.1). Catalysed by pyruvate dehydrogenase E1 component subunit alpha: pdhA.
Oxaloacetate => Phosphoenolpyruvate. ATP + Oxaloacetate <=> ADP + Phosphoenolpyruvate + CO2 (R00341, EC 4.1.1.49). Catalysed by phosphoenolpyruvate carboxykinase (ATP): pckA (OM944_02600).

Name of this pathway: Citrate cycle (TCA cycle) - Algoriphagus halophytocola
KEGG pathway ahao00020
Class: Metabolism > Carbohydrate metabolism

Modules complete in this genome
Citrate cycle, first carbon oxidation, oxaloacetate => 2-oxoglutarate (M00010)
Citrate cycle, second carbon oxidation, 2-oxoglutarate => oxaloacetate (M00011)
Gluconeogenesis, oxaloacetate => fructose-6P (M00003)
